AMP biosynthesis via salvage pathway in Celeribacter baekdonensis B30

Class: Purine metabolism. Proteins placed by automatic annotation (unreviewed entries).

Sub-pathway: AMP from ADP
Step 1 of 1: adenylate kinase (EC 2.7.4.3). Genes: adk (B30_19846, K2ICP3)
  AMP + ATP = 2 ADP [RHEA:12973]

Sub-pathway: AMP from adenine
Step 1 of 1: adenine phosphoribosyltransferase (EC 2.4.2.7). Genes: apt (B30_05752, K2JEL7)
  AMP + diphosphate = 5-phospho-alpha-D-ribose 1-diphosphate + adenine [RHEA:16609]
